Organism: Rattus norvegicus (translated from human by orthology)

Regulation collected from pathway and interaction resources:
1. Plk1 inhibits [this gene product] [BioGRID, HINT, HPRD, PhosphoPoint, PhosphoSite, REACH, SIGNOR, SPIKE, Sparser, iPTMnet; PMID 15678101, 11447294, 20937827, 22523075, 23453991, 24295319, 26734607, 27242098, 29225785, 20214750, 16189514]
2. Golga2 activates [this gene product] [BioGRID, HINT, HPRD, Lit-BM-17, SIGNOR, SPIKE, Wang; PMID 11781572, 10487747, 11739401, 11739402, 26363069, 33961781, 9628863, 16489344, 23555793, 16189514]
3. Cdk1 (Cyclin-dependent kinase 1) inhibits (majority of sources) or activates [this gene product] [HPRD, PhosphoPoint, REACH, RLIMS-P, SIGNOR, SPIKE, Sparser, Wang; PMID 12839990, 15678101, 15834132, 18762583, 23259055, 23453991, 30154935, 16189514]
4. Casp3 (Caspase-3) inhibits (majority of sources) or activates [this gene product] [HPRD, SIGNOR, SPIKE; PMID 11815631, 17761173, 16189514]
5. Mapk1 inhibits [this gene product] [REACH, SIGNOR, iPTMnet; PMID 15834132, 20083603]
6. D4A5V8 acts on [this gene product] [PhosphoSite, REACH, Sparser, iPTMnet; PMID 27242098]
7. Hipk3 acts on [this gene product] [HPRD, PhosphoPoint, SPIKE; PMID 15231748]
8. Prkd2 (Serine/threonine-protein kinase D2) acts on [this gene product] [PhosphoPoint, SPIKE; PMID 15231748]
9. Signalling regulators without a cited paper, each activates [this gene product]: Ccnb1 [Wang]
10. A0A0G2JSI8 regulates transcription of [this gene product] [HTRIdb; PMID 20610535]
11. Nr1i2 (Nuclear receptor subfamily 1 group I member 2) induces transcription of [this gene product] [HTRI, HTRIdb, DoRothEA confidence D; PMID 19129222]
12. Binding partners, no direction known: Agps [HuRI, IntAct; PMID 25416956, 31515488, 32296183]; Casp7 [HPRD, SPIKE; PMID 11815631, 16189514]; [this gene product] [BioGRID, HINT, HPRD; PMID 12839990, 20937827]; Tgfa [HPRD, Lit-BM-17; PMID 11739402]; Tmed2 [HPRD, Lit-BM-17; PMID 11739402]

Target: Gorasp1
Identifier: B1WBR1